Propanoate metabolism - Telmatocola sphagniphila
KEGG pathway tsph00640
Organism: Telmatocola sphagniphila (Prokaryotes > Bacteria > Planctomycetota > Telmatocola)
Derived from the reference map by orthology, which does not show that the pathway is active here.
Class: Metabolism > Carbohydrate metabolism

Reactions
  Oxaloacetate + Propanoyl-CoA <=> 2-Methylcitrate. 2-Methylcitrate + CoA <=> Propanoyl-CoA + Oxaloacetate + H2O (R00931, EC 2.3.3.5). Catalysed by 2-methylcitrate synthase: KIH39_14745.
  2-Methylcitrate => (Z)-But-2-ene-1,2,3-tricarboxylate. 2-Methylcitrate <=> (Z)-But-2-ene-1,2,3-tricarboxylate + H2O (R04424, EC 4.2.1.79). Catalysed by 2-methylcitrate dehydratase: KIH39_05795.
  (2S,3R)-3-Hydroxybutane-1,2,3-tricarboxylate <=> Succinate. (2S,3R)-3-Hydroxybutane-1,2,3-tricarboxylate <=> Pyruvate + Succinate (R00409, EC 4.1.3.30). Catalysed by methylisocitrate lyase: prpB (KIH39_14740).
  Propanoyl-CoA <=> Propionyladenylate. Propionyladenylate + CoA <=> AMP + Propanoyl-CoA (R00926, EC 6.2.1.1). Catalysed by acetyl-CoA synthetase: acs (KIH39_01350), KIH39_05300.
  Propionyladenylate <=> Propanoate. ATP + Propanoate <=> Diphosphate + Propionyladenylate (R01354, EC 6.2.1.1). Catalysed by acetyl-CoA synthetase: acs, KIH39_05300.
  Thiamin diphosphate + 2-Oxobutanoate => 2-(alpha-Hydroxypropyl)thiamine diphosphate. 2-Oxobutanoate + Thiamin diphosphate <=> 2-(alpha-Hydroxypropyl)thiamine diphosphate + CO2 (R10996, EC 1.2.4.4). Catalysed by 2-oxoisovalerate dehydrogenase E1 component subunit alpha: KIH39_12965; 2-oxoisovalerate dehydrogenase E1 component subunit beta: KIH39_12960.
  2-(alpha-Hydroxypropyl)thiamine diphosphate + Enzyme N6-(lipoyl)lysine <=> Enzyme N6-(S-propyldihydrolipoyl)lysine + Thiamin diphosphate (R10997, EC 1.2.4.4). Catalysed by 2-oxoisovalerate dehydrogenase E1 component subunit alpha: KIH39_12965; 2-oxoisovalerate dehydrogenase E1 component subunit beta: KIH39_12960.
  Enzyme N6-(dihydrolipoyl)lysine => Enzyme N6-(lipoyl)lysine. Enzyme N6-(dihydrolipoyl)lysine + NAD+ <=> Enzyme N6-(lipoyl)lysine + NADH + H+ (R07618, EC 1.8.1.4). Catalysed by dihydrolipoyl dehydrogenase: lpdA (KIH39_12255), lpdA (KIH39_24645).
  Propanoate <=> Propanoyl phosphate. ATP + Propanoate <=> ADP + Propanoyl phosphate (R01353, EC 2.7.2.1). Catalysed by acetate kinase: KIH39_14080, KIH39_19495.
  beta-Alanine <=> 3-Oxopropanoate. beta-Alanine + 2-Oxoglutarate <=> 3-Oxopropanoate + L-Glutamate (R00908, EC 2.6.1.19). Catalysed by 4-aminobutyrate aminotransferase: KIH39_03595.
  Acetyl-CoA => Malonyl-CoA. ATP + Acetyl-CoA + HCO3- <=> ADP + Orthophosphate + Malonyl-CoA (R00742, EC 6.4.1.2). Catalysed by acetyl-CoA carboxylase, biotin carboxylase subunit: accC (KIH39_19000); acetyl-CoA carboxylase carboxyl transferase subunit alpha: KIH39_16890; acetyl-CoA carboxylase carboxyl transferase subunit beta: accD (KIH39_00675); acetyl-CoA carboxylase biotin carboxyl carrier protein: accB (KIH39_19005).
  Succinate <=> Succinyl-CoA. ATP + Succinate + CoA <=> ADP + Orthophosphate + Succinyl-CoA (R00405, EC 6.2.1.5). Catalysed by succinyl-CoA synthetase alpha subunit: sucD (KIH39_16825); succinyl-CoA synthetase beta subunit: sucC (KIH39_16815).

Modules complete in this genome
  Methylcitrate cycle (M00982)
